Pathway: Teichoic acid biosynthesis - Amylibacter sp. IMCC11727
KEGG pathway amyl00552
Organism: Amylibacter sp. IMCC11727 (Prokaryotes > Bacteria > Alphaproteobacteria > Amylibacter)
Projected from a reference pathway through KEGG orthologs, so not all of it need apply to this organism.
Only part of this genome's gene assignments is listed here.
Class: Metabolism > Glycan biosynthesis and metabolism

Teichoic acids (TAs) are a class of cell surface glycopolymers found in the cell wall of Gram-positive bacteria. They are anionic polymers consisting of glycerol phosphate (GroP) or ribitol phosphate (RboP) repeat units linked by phosphodiester bonds. There are two types of teichoic acids: wall teichoic acid (WTA), which is attached to peptidoglycan by a disaccharide linkage unit, and lipoteichoic acid (LTA), which is attached to the plasma membrane by the Glc-DAG anchor. The repat units of both WTA and LTA may further be modified by glycosyl residues and/or D-alanine esters, generating structural variations.

## Reactions
* di-trans,poly-cis-Undecaprenyl diphosphate => di-trans,poly-cis-Undecaprenyl phosphate. di-trans,poly-cis-Undecaprenyl diphosphate + H2O <=> di-trans,poly-cis-Undecaprenyl phosphate + Orthophosphate (R05627, EC 3.6.1.27). Catalysed by undecaprenyl-diphosphatase: QBD29_01655.
